One subsystem of 1853130.6 (emmamglass/ProbioticsAndWomensHealth), a genome-scale metabolic model of Pseudomonas silesiensis: 51 reactions and 73 genes.
The model file names no subsystems; reactions are grouped by the subsystem or pathway that their identifiers have in BiGG, VMH, KEGG or MetaCyc, so a group may be only a fragment of its pathway.
Gene identifiers with a prefix, such as amv:ACMV_18990, appear to be sequence matches in KEGG and can belong to other species.

reaction | equation | compartment | EC | gene rule | PMID
Atp-Dependent Ferredoxin:Protochlorophyllide-A 7,8-Oxidoreductase | Protochlorophyllide + H2O + ATP + H+ <-> Chlorophyllide + ADP + Phosphate | cytosol | 1.18.-.-, 1.3.7.7 | amv:ACMV_18990 | -
3-vinylbacteriochlorophyllide-a:ferredoxin oxidoreductase | 2 H+ + Chlorophyllide + Reducedferredoxin <-> 2-deacetyl-2-vinyl bacteriochlorophyllide a + Oxidizedferredoxin | cytosol | - | meti:DK427_17895 | -
3-hydroxyethylbacteriochlorophyllide-a:ferredoxin oxidoreductase | 2-devinyl-2-hydroxyethylchlorophyllide a + 2 H+ + Reducedferredoxin <-> 3-Hydroxyethylbacteriochlorophyllide a + Oxidizedferredoxin | cytosol | - | meti:DK427_17895 | -
Ferroxidase, Iron Ii:Oxygen Oxidoreductase | 4 Fe2+ + O2 + 4 H+ <-> 4 fe3 + 2 H2O | cytosol | 1.16.3.1 | psil:PMA3_27115 or mmas:MYMAC_001868 or tii:DY252_07485 or psil:PMA3_23760 or psil:PMA3_02325 or dvn:HQ394_11640 | -
precorrin-3B C17-methyltransferase | Cobalt-precorrin 3 + S-Adenosyl-L-methionine <-> Cobalt-precorrin 4 + S-Adenosyl-homocysteine + H+ | cytosol | 2.1.1.131 | psil:PMA3_02510 | -
Uroporphyrinogen Methyltransferase | UroporphyrinogenIII + 2 S-Adenosyl-L-methionine <-> Precorrin 2 + 2 S-Adenosyl-homocysteine + H+ | cytosol | 2.1.1.107 | psil:PMA3_29200 or xct:J151_02316 or psil:PMA3_20415 or psil:PMA3_16350 or psil:PMA3_19535 or fmy:HO273_02705 | -
S-Adenosyl-L-Methionine:Cobalt-Precorrin-5B (C1)-Methyltransferase | Cobalt-precorrin 5B + S-Adenosyl-L-methionine <-> Cobalt-precorrin 6 + S-Adenosyl-homocysteine + H+ | cytosol | 2.1.1.195 | psil:PMA3_02480 or fpa:FPR_29210 or pth:PTH_0951 or fpra:CG447_11805 or fpr:FP2_02770 | -
S-Adenosyl-L-methionine:precorrin-4 C20-methyltransferase | S-Adenosyl-L-methionine + Precorrin 2 <-> Precorrin 3A + S-Adenosyl-homocysteine + H+ | cytosol | 2.1.1.130 | psil:PMA3_02505 | -
S-adenosyl-L-methionine:cobalt-factor-II C20-methyltransferase | Cobalt-precorrin 2 + S-Adenosyl-L-methionine <-> Cobalt-factor III + S-Adenosyl-homocysteine + H+ | cytosol | 2.1.1.151 | psil:PMA3_02505 | -
S-Adenosyl-L-methionine:precorrin-3B C17-methyltransferase | Precorrin 3B + S-Adenosyl-L-methionine <-> Precorrin 4 + S-Adenosyl-homocysteine + 2 H+ | cytosol | 2.1.1.131 | psil:PMA3_02510 | -
S-Adenosyl-L-Methionine:1-Precorrin-6Y C5,15-Methyltransferase (C-12-Decarboxylating) | Precorrin 6B + 2 S-Adenosyl-L-methionine <-> Precorrin 8 + CO2 + 2 S-Adenosyl-homocysteine + 2 H+ | cytosol | 2.1.1.132 | psil:PMA3_02485 | -
S-adenosyl-L-methionine:precorrin-4 C11 methyltransferase | S-Adenosyl-L-methionine + Precorrin 4 <-> Precorrin 5 + S-Adenosyl-homocysteine + H+ | cytosol | 2.1.1.133 | psil:PMA3_12240 | -
Precorrin-4 C11-Methyltransferase | S-Adenosyl-L-methionine + Cobalt-precorrin 4 <-> S-Adenosyl-homocysteine + Cobalt-precorrin 5 | cytosol | 2.1.1.133 | psil:PMA3_12240 | -
Precorrin 5 <=> Precorrin 6X | H2O + S-Adenosyl-L-methionine + Precorrin 5 <-> Precorrin 6A + S-Adenosyl-homocysteine + Acetate + 2 H+ | cytosol | 2.1.1.152 | psil:PMA3_17435 | -
precorrin-6Y:NADP+ oxidoreductase | NADP + Precorrin 6B <-> Precorrin 6A + NADPH + H+ | cytosol | 1.3.1.54 | psil:PMA3_02475 | -
Cobalt-Precorrin5A Hydrolase | Cobalt-precorrin 5 + H2O <-> H+ + Acetaldehyde + Cobalt-precorrin 5B | cytosol | 3.7.1.12 | psil:PMA3_12245 or psil:PMA3_02510 | -
Precorrin 8X 11,12-methylmutase | 3 H+ + Precorrin 8 <-> Hydrogenobyrinate | cytosol | 5.4.1.2, 5.4.99.61 | psil:PMA3_02500 | -
rxn06887 | Hydrogenobyrinate + 2 H2O + 2 ATP + 2 L-Glutamine <-> Hydrogenobyrinate diamide + 2 ADP + 2 Phosphate + 2 L-Glutamate + 2 H+ | cytosol | 6.3.5.9 | psil:PMA3_21105 | -
Cobyrinate:L-Glutamine Amido-Ligase (Adp-Forming) | Cobyrinate + 2 H2O + 2 ATP + 2 L-Glutamine <-> Cob(II)yrinate diamide + 2 ADP + 2 Phosphate + 2 L-Glutamate + 2 H+ | cytosol | 6.3.5.11 | psil:PMA3_21105 | -
adenosylcobyric acid synthase (glutamine-hydrolysing) | 4 H2O + 4 ATP + 4 L-Glutamine + Adenosyl cobyrinate diamide <-> Adenosylcobyric acid + 4 ADP + 4 Phosphate + 4 L-Glutamate + 4 H+ | cytosol | 6.3.5.10 | psil:PMA3_21085 or dvn:HQ394_03735 | -
Adenosylcobinamide-Phosphate Synthase | (R)-1-Aminopropan-2-yl phosphate + Adenosylcobyric acid + ATP <-> Adenosyl cobinamide phosphate + ADP + Phosphate + H+ | cytosol | 6.3.1.10 | thv:ADU37_CDS17790 or psil:PMA3_21090 or pbh:AAW51_3750 or psil:PMA3_21095 | -
rxn04413 | GTP + Adenosyl cobinamide <-> GDP + H+ + Adenosyl cobinamide phosphate | cytosol | 2.7.1.156 | psil:PMA3_21080 | -
Adenosyl cobinamide phosphate guanyltransferase | GTP + Adenosyl cobinamide phosphate <-> Adenosylcobinamide-GDP + PPi | cytosol | 2.7.7.62 | psil:PMA3_21080 | -
Cobs | Adenosylcobinamide-GDP + alpha-Ribazole <-> Calomide + H+ + GMP | cytosol | 2.7.8.26 | psil:PMA3_21065 | -
Atp:Cob(I)Alamin Co-Beta-Adenosyltransferase | Cbl + ATP <-> Calomide + Triphosphate | cytosol | 2.5.1.17 | tto:Thethe_02117 or psil:PMA3_21110 or psil:PMA3_23315 | -
ATP:cobinamide Cobeta-adenosyltransferase | Cobinamide + ATP <-> Triphosphate + Adenosyl cobinamide | cytosol | 2.5.1.17 | tto:Thethe_02117 or psil:PMA3_21110 or psil:PMA3_23315 | -
ATP:cob(I)yrinic acid-a,c-diamide Cobeta-adenosyltransferase | Cob(I)yrinate diamide + ATP <-> Adenosyl cobyrinate diamide + Triphosphate | cytosol | 2.5.1.17 | tto:Thethe_02117 or psil:PMA3_21110 or psil:PMA3_23315 | -
adenosylcobyric acid:(R)-1-aminopropan-2-ol ligase (ADP-forming) | 1-Aminopropan-2-ol + ATP + Adenosylcobyric acid <-> Adenosyl cobinamide + ADP + Phosphate + H+ | cytosol | 6.3.1.10 | thv:ADU37_CDS17790 or psil:PMA3_21090 or pbh:AAW51_3750 or psil:PMA3_21095 | -
Adenosyl cobinamide kinase | Adenosyl cobinamide + ATP <-> Adenosyl cobinamide phosphate + ADP + H+ | cytosol | 2.7.1.156 | psil:PMA3_21080 | -
Hydrogenobyrinic-Acid-A,C-Diamide:Cobalt Cobalt-Ligase (Adp-Forming) | Co2+ + H2O + ATP + Hydrogenobyrinate diamide <-> ADP + Phosphate + 5 H+ + Cob(II)yrinate diamide | cytosol | 6.6.1.2 | psil:PMA3_12265 | -
precorrin-3A,NADH:oxygen oxidoreductase (20-hydroxylating) | NADH + O2 + 2 H+ + Precorrin 3A <-> H2O + NAD + Precorrin 3B | cytosol | 1.14.13.83 | psil:PMA3_02495 | -
precorrin-6A reductase | NADPH + 2 H+ + Cobalt-precorrin 6 <-> Cobalt-precorrin 6B + NADP | cytosol | 1.3.1.54 | psil:PMA3_02475 | -
S-Adenosyl-L-methionine:uroporphyrin-III C-methyltransferase | NAD + Precorrin 2 <-> Sirohydrochlorin + NADH + 2 H+ | cytosol | 1.3.1.76 | psil:PMA3_19535 or fmy:HO273_02705 | -
Sirohydrochlorin Ferrochelatase | Sirohydrochlorin + Fe2+ <-> Siroheme + 2 H+ | cytosol | 4.99.1.4 | psil:PMA3_19535 or fmy:HO273_02705 | -
Anaerobic Cobalt Chelatase | Co2+ + Sirohydrochlorin <-> 2 H+ + Cobalt-precorrin 2 | cytosol | 4.99.1.3 | kal:KALB_1452 | -
Bilirubin:oxygen oxidoreductase | 2 Bilirubin + O2 -> 2 Biliverdin + 2 H2O | cytosol | 1.3.3.5 | pue:FV140_01735 | -
RXN-10642 | UroporphyrinogenI + 4 H+ -> CoproporphyrinogenI + 4 CO2 | cytosol | 4.1.1.37 | psil:PMA3_01535 | -
CobT | Dimethylbenzimidazole + Nicotinate ribonucleotide <-> H+ + Niacin + alpha-Ribazole 5'-phosphate | cytosol | 2.4.2.21 | bsd:BLASA_1748 or psil:PMA3_21075 | -
alpha-ribazole 5-phosphate phosphatase | alpha-Ribazole 5'-phosphate + H2O -> alpha-Ribazole + Phosphate | cytosol | 3.1.3.73 | psil:PMA3_21070 or gxy:GLX_18990 or thep:DYI95_010310 or caz:CARG_06955 | -
precorrin-8X methylmutase | Cobalt-precorrin 8 <-> H+ + Cobyrinate | cytosol | 5.4.1.2, 5.4.99.60 | psil:PMA3_02500 | -
(S)-4-Amino-5-oxopentanoate 4,5-aminomutase | L-Glutamate1-semialdehyde <-> 5-Aminolevulinate | cytosol | 5.4.3.8 | psil:PMA3_02730 or mshg:MSG_04342 | -
5-Aminolevulinate hydro-lyase(adding 5-aminolevulinate and | 2 5-Aminolevulinate -> 2 H2O + H+ + Porphobilinogen | cytosol | 4.2.1.24 | psil:PMA3_29125 or brad:BF49_6537 | -
(4-[2-carboxyethyl]-3-[carboxymethyl]pyrrol-2-yl)methyltransferase (hydrolysing) | 4 Porphobilinogen + H2O -> Hydroxymethylbilane + 4 NH3 | cytosol | 2.5.1.61, 4.3.1.8 | psil:PMA3_29210 | -
Hydroxymethylbilane hydro-lyase(cyclizing) | Hydroxymethylbilane <-> H2O + UroporphyrinogenIII | cytosol | 4.2.1.75 | psil:PMA3_29205 or ial:IALB_0540 | -
Uroporphyrinogen Iii Decarboxylase | 4 H+ + UroporphyrinogenIII -> 4 CO2 + CoproporphyrinogenIII | cytosol | 4.1.1.37 | psil:PMA3_01535 | -
Coproporphyrinogen-Iii:S-Adenosyl-L-Methionine Oxidoreductase(Decarboxylating) | CoproporphyrinogenIII + 2 S-Adenosyl-L-methionine <-> 2 5'-Deoxyadenosine + 2 CO2 + 2 L-Methionine + ProtoporphyrinogenIX | cytosol | 1.3.98.3, 1.3.99.22 | psil:PMA3_07485 or blab:EYS05_03035 or psil:PMA3_16395 or mox:DAMO_2121 or psil:PMA3_16400 | -
Protoporphyrinogen Oxidase (Ppox) | 2 ProtoporphyrinogenIX + 3 O2 <-> 2 Protoporphyrin + 6 H2O | cytosol | 1.3.3.4 | cpho:CPHO_01680 or ckp:ckrop_1048 | -
Magnesium-protoporphyrin IX chelatase | Mg + H2O + ATP + Protoporphyrin <-> Mg-protoporphyrin IX + ADP + Phosphate + 3 H+ | cytosol | 6.6.1.1 | pfg:AB870_05610 or hahe:ENC22_28375 or psil:PMA3_12270 or mka:MK0192 or mfo:Metfor_0883 | -
FCLT | Protoporphyrin + Fe2+ <-> Heme + 2 H+ | cytosol | 4.99.1.1 | psil:PMA3_03830 | -
Heme O Biosynthesis | H2O + Heme + Farnesyldiphosphate <-> PPi + H+ + hemeO | cytosol | 2.5.1.- | psil:PMA3_24520 or psil:PMA3_00070 | -
Coproporphyrinogen Iii Oxidase | O2 + 2 H+ + CoproporphyrinogenIII -> 2 H2O + 2 CO2 + ProtoporphyrinogenIX | cytosol | 1.3.3.3 | psil:PMA3_30175 | -

Genes: psil:PMA3_24520, psil:PMA3_00070, amv:ACMV_18990, psil:PMA3_21070, gxy:GLX_18990, thep:DYI95_010310, caz:CARG_06955, psil:PMA3_29210, psil:PMA3_29200, xct:J151_02316, psil:PMA3_20415, psil:PMA3_16350, psil:PMA3_19535, fmy:HO273_02705, psil:PMA3_02480, fpa:FPR_29210, pth:PTH_0951, fpra:CG447_11805, fpr:FP2_02770, cpho:CPHO_01680, ckp:ckrop_1048, psil:PMA3_21065, psil:PMA3_29205, ial:IALB_0540, psil:PMA3_07485, blab:EYS05_03035, psil:PMA3_16395, mox:DAMO_2121, psil:PMA3_16400, pfg:AB870_05610, hahe:ENC22_28375, psil:PMA3_12270, mka:MK0192, mfo:Metfor_0883, psil:PMA3_21105, psil:PMA3_27115, mmas:MYMAC_001868, tii:DY252_07485, psil:PMA3_23760, psil:PMA3_02325, dvn:HQ394_11640, psil:PMA3_02505, psil:PMA3_12245, psil:PMA3_02510, thv:ADU37_CDS17790, psil:PMA3_21090, pbh:AAW51_3750, psil:PMA3_21095, psil:PMA3_21080, psil:PMA3_02485, pue:FV140_01735, psil:PMA3_29125, brad:BF49_6537, psil:PMA3_12240, tto:Thethe_02117, psil:PMA3_21110, psil:PMA3_23315, psil:PMA3_01535, psil:PMA3_21085, dvn:HQ394_03735, bsd:BLASA_1748, psil:PMA3_21075, psil:PMA3_17435, psil:PMA3_02475, psil:PMA3_02500, psil:PMA3_12265, psil:PMA3_30175, kal:KALB_1452, psil:PMA3_02730, mshg:MSG_04342, meti:DK427_17895, psil:PMA3_03830, psil:PMA3_02495

Subsystem: Porphyrin and chlorophyll metabolism